A KEGG organism pathway
Organism: Weissella jogaejeotgali (Prokaryotes > Bacteria > Bacilli > Weissella)
The steps and any description are KEGG's general ones. This genome's genes are matched to them by orthology.
Only part of this genome's gene assignments is listed here.

## Genes
  FOL01_1009: Beta-galactosidase small subunit [K01190; EC 3.2.1.23]
  FOL01_1010: Beta-galactosidase large subunit [K01190; EC 3.2.1.23]

Name of this pathway: Other glycan degradation - Weissella jogaejeotgali
KEGG pathway wjo00511
Class: Metabolism > Glycan biosynthesis and metabolism
